RNA processing > RNA surveillance > exosome complex > EXO9 core complex > component RRP45
Chlamydomonas reinhardtii, MapMan bin assignment (PLAZA 5.0)

Identifier: 16.4.1.1.5
Parent bin: RNA processing > RNA surveillance > exosome complex > EXO9 core complex

Genes assigned to this bin (1):
- CHLRE_03g175000v5 (uncharacterized protein)
